# Pyruvate metabolism - Actinopolyspora erythraea
KEGG pathway aey00620
Organism: Actinopolyspora erythraea (Prokaryotes > Bacteria > Actinomycetota > Actinopolyspora)
Projected from a reference pathway through KEGG orthologs, so not all of it need apply to this organism.
Class: Metabolism > Carbohydrate metabolism

Pyruvate oxidation, pyruvate => acetyl-CoA (module M00307, complete in this genome)
Step 1: Pyruvate + Thiamin diphosphate => 2-(alpha-Hydroxyethyl)thiamine diphosphate. Pyruvate + Thiamin diphosphate <=> 2-(alpha-Hydroxyethyl)thiamine diphosphate + CO2 (R00014, EC 1.2.4.1). Catalysed by pyruvate dehydrogenase E1 component subunit alpha: pdhA (CDG81_08300); pyruvate dehydrogenase E1 component subunit beta: CDG81_08305; pyruvate dehydrogenase E1 component: aceE (CDG81_06475).
Step 2: 2-(alpha-Hydroxyethyl)thiamine diphosphate + Enzyme N6-(lipoyl)lysine <=> [Dihydrolipoyllysine-residue acetyltransferase] S-acetyldihydrolipoyllysine + Thiamin diphosphate (R03270, EC 1.2.4.1). Catalysed by pyruvate dehydrogenase E1 component subunit alpha: pdhA; pyruvate dehydrogenase E1 component subunit beta: CDG81_08305; pyruvate dehydrogenase E1 component: aceE.
Step 3: [Dihydrolipoyllysine-residue acetyltransferase] S-acetyldihydrolipoyllysine <=> Acetyl-CoA + Enzyme N6-(dihydrolipoyl)lysine. Acetyl-CoA + Enzyme N6-(dihydrolipoyl)lysine <=> CoA + [Dihydrolipoyllysine-residue acetyltransferase] S-acetyldihydrolipoyllysine (R02569, EC 2.3.1.12). Catalysed by pyruvate dehydrogenase E2 component (dihydrolipoyllysine-residue acetyltransferase): CDG81_08310.
- Alternative to steps 1-3: Pyruvate => Acetyl-CoA. Pyruvate + CoA + NAD+ <=> Acetyl-CoA + CO2 + NADH + H+ (R00209, EC 1.2.1.104). Catalysed by pyruvate dehydrogenase E1 component subunit alpha: pdhA; pyruvate dehydrogenase E1 component subunit beta: CDG81_08305; pyruvate dehydrogenase E1 component: aceE; dihydrolipoyl dehydrogenase: lpdA (CDG81_16350), lpdA (CDG81_08295); pyruvate dehydrogenase E2 component (dihydrolipoyllysine-residue acetyltransferase): CDG81_08310. Alternatively: 2 Reduced ferredoxin + Acetyl-CoA + CO2 + 2 H+ <=> 2 Oxidized ferredoxin + Pyruvate + CoA (R01196, EC 1.2.7.11). Catalysed by 2-oxoglutarate/2-oxoacid ferredoxin oxidoreductase subunit alpha: CDG81_08970; 2-oxoglutarate/2-oxoacid ferredoxin oxidoreductase subunit beta: CDG81_08975.
Step 4: Enzyme N6-(dihydrolipoyl)lysine <=> Enzyme N6-(lipoyl)lysine. Enzyme N6-(dihydrolipoyl)lysine + NAD+ <=> Enzyme N6-(lipoyl)lysine + NADH + H+ (R07618, EC 1.8.1.4). Catalysed by dihydrolipoyl dehydrogenase: lpdA.

Further reactions
- Oxaloacetate <=> (S)-Malate. (S)-Malate + NAD+ <=> Oxaloacetate + NADH + H+ (R00342, EC 1.1.1.37). Catalysed by malate dehydrogenase: CDG81_10365.
- Phosphoenolpyruvate => Pyruvate. ATP + Pyruvate <=> ADP + Phosphoenolpyruvate (R00200, EC 2.7.1.40). Catalysed by pyruvate kinase: pyk (CDG81_08155).
- Acetyl phosphate => Acetate. Acetyl phosphate + H2O <=> Acetate + Orthophosphate (R00317, EC 3.6.1.7). Catalysed by acylphosphatase: CDG81_07115.
- Acetate <=> Acetyl adenylate. ATP + Acetate <=> Diphosphate + Acetyl adenylate (R00316, EC 6.2.1.1). Catalysed by acetyl-CoA synthetase: acs (CDG81_01220).
- Acetyl adenylate <=> Acetyl-CoA. Acetyl adenylate + CoA <=> AMP + Acetyl-CoA (R00236, EC 6.2.1.1). Catalysed by acetyl-CoA synthetase: acs.
- Acetyl-CoA => Acetoacetyl-CoA. 2 Acetyl-CoA <=> CoA + Acetoacetyl-CoA (R00238, EC 2.3.1.9). Catalysed by acetyl-CoA C-acetyltransferase: CDG81_18510, CDG81_22875, CDG81_05350, CDG81_16725, CDG81_04855.
- Acetyl-CoA => (S)-Malate. (S)-Malate + CoA <=> Acetyl-CoA + H2O + Glyoxylate (R00472, EC 2.3.3.9). Catalysed by malate synthase: CDG81_19625.
- (S)-Malate <=> Pyruvate. (S)-Malate + NAD+ <=> Pyruvate + CO2 + NADH + H+ (R00214, EC 1.1.1.38). Catalysed by malate dehydrogenase (oxaloacetate-decarboxylating): CDG81_02575, CDG81_04460.
- Pyruvate => Oxaloacetate. ATP + Pyruvate + HCO3- <=> ADP + Orthophosphate + Oxaloacetate (R00344, EC 6.4.1.1). Catalysed by pyruvate carboxylase: CDG81_07050.
- Pyruvate => Acetate. Pyruvate + Ubiquinone + H2O <=> Acetate + Ubiquinol + CO2 (R03145, EC 1.2.5.1). Catalysed by pyruvate dehydrogenase (quinone): CDG81_16600.
- Acetyl-CoA => Malonyl-CoA. ATP + Acetyl-CoA + HCO3- <=> ADP + Orthophosphate + Malonyl-CoA (R00742, EC 6.4.1.2). Catalysed by acetyl-CoA carboxylase biotin carboxyl carrier protein: CDG81_04390; acetyl-CoA/propionyl-CoA/long-chain acyl-CoA carboxylase, biotin carboxylase, biotin carboxyl carrier protein: CDG81_03775; acetyl-CoA/propionyl-CoA carboxylase carboxyl transferase subunit: CDG81_06435, CDG81_04705.
- Acetyl-CoA => alpha-Isopropylmalate. alpha-Isopropylmalate + CoA <=> Acetyl-CoA + 3-Methyl-2-oxobutanoic acid + H2O (R01213, EC 2.3.3.13). Catalysed by 2-isopropylmalate synthase: CDG81_06905, leuA (CDG81_01060).
- Phosphoenolpyruvate => Pyruvate. Nucleoside triphosphate + Pyruvate <=> NDP + Phosphoenolpyruvate (R02320, EC 2.7.1.40). Catalysed by pyruvate kinase: pyk.
- Oxaloacetate <=> Phosphoenolpyruvate. GTP + Oxaloacetate <=> GDP + Phosphoenolpyruvate + CO2 (R00431, EC 4.1.1.32). Catalysed by phosphoenolpyruvate carboxykinase (GTP): CDG81_22125.
- Oxaloacetate <=> Phosphoenolpyruvate. ITP + Oxaloacetate <=> IDP + Phosphoenolpyruvate + CO2 (R00726, EC 4.1.1.32). Catalysed by phosphoenolpyruvate carboxykinase (GTP): CDG81_22125.
- (S)-Malate <=> Fumarate. (S)-Malate <=> Fumarate + H2O (R01082, EC 4.2.1.2). Catalysed by fumarate hydratase, class II: aspA (CDG81_18205).
- (S)-Lactate => Acetate. (S)-Lactate + Oxygen <=> Acetate + CO2 + H2O (R00319, EC 1.13.12.4). Catalysed by lactate 2-monooxygenase: CDG81_11185.
- Acetaldehyde <=> Acetate. Acetaldehyde + NAD+ + H2O <=> Acetate + NADH + H+ (R00710, EC 1.2.1.3). Catalysed by aldehyde dehydrogenase (NAD+): CDG81_18950.
- Ethanol <=> Acetaldehyde. Ethanol + NAD+ <=> Acetaldehyde + NADH + H+ (R00754, EC 1.1.1.1). Catalysed by alcohol dehydrogenase, propanol-preferring: CDG81_00395.
- (R)-S-Lactoylglutathione => (R)-Lactate. (R)-S-Lactoylglutathione + H2O <=> Glutathione + (R)-Lactate (R01736, EC 3.1.2.6). Catalysed by hydroxyacylglutathione hydrolase: CDG81_15265, CDG81_10795, CDG81_03055.

Compounds on the reference map, across all species
Pyruvate; Acetyl-CoA; Acetate; Oxaloacetate; Succinate; Formate; Thiamin diphosphate; Phosphoenolpyruvate; Malonyl-CoA; Acetaldehyde; Fumarate; (S)-Malate; (S)-Lactate; Acetyl phosphate; (R)-Lactate; Acetoacetyl-CoA; (S)-Lactaldehyde; Ethanol; Methylglyoxal; (R)-Lactaldehyde; (R)-2-Hydroxybutane-1,2,4-tricarboxylate; (R)-2-Ethylmalate; alpha-Isopropylmalate; Acetylenedicarboxylate; (R)-S-Lactoylglutathione; 2-Hydroxyethylenedicarboxylate; 2-(alpha-Hydroxyethyl)thiamine diphosphate; Acetyl adenylate; 2-Propylmalate; Enzyme N6-(lipoyl)lysine; Enzyme N6-(dihydrolipoyl)lysine; [Dihydrolipoyllysine-residue acetyltransferase] S-acetyldihydrolipoyllysine

Modules complete in this genome
- Pyruvate oxidation, pyruvate => acetyl-CoA (M00307)

Related pathways
- Glycolysis / Gluconeogenesis; Citrate cycle (TCA cycle); Fatty acid biosynthesis; Alanine, aspartate and glutamate metabolism; Glycine, serine and threonine metabolism; Valine, leucine and isoleucine biosynthesis; Lysine biosynthesis; Biosynthesis of 12-, 14- and 16-membered macrolides; Glyoxylate and dicarboxylate metabolism; Propanoate metabolism; Butanoate metabolism; Nicotinate and nicotinamide metabolism; Biosynthesis of enediyne antibiotics
